Photosynthesis > photophosphorylation > photosystem II > assembly > assembly factor (HCF136)
Oryza sativa Kitaake, MapMan bin assignment (PLAZA 5.0)

Identifier: 1.1.1.3.5
Parent bin: Photosynthesis > photophosphorylation > photosystem II > assembly

Genes assigned to this bin (1):
- OsKitaake06g292300
